UMP biosynthesis via de novo pathway in Salipiger pallidus

Class: Pyrimidine metabolism. Proteins placed by automatic annotation (unreviewed entries).

Sub-pathway: (S)-dihydroorotate from bicarbonate
Step 1 of 3: carbamoyl-phosphate synthase (glutamine-hydrolyzing) (EC 6.3.5.5); glutaminase (EC 3.5.1.2). Genes: carA (GCM10011415_35720, A0A8J3EHE6)
  hydrogencarbonate + L-glutamine + 2 ATP + H2O = carbamoyl phosphate + L-glutamate + 2 ADP + phosphate + 2 H(+) [RHEA:18633]
  L-glutamine + H2O = L-glutamate + NH4(+) [RHEA:15889]
Step 1 of 3: carbamoyl-phosphate synthase (glutamine-hydrolyzing) (EC 6.3.5.5); carbamoyl-phosphate synthase (ammonia) (EC 6.3.4.16). Genes: carB (GCM10011415_17010, A0A8J2ZJD7)
  hydrogencarbonate + L-glutamine + 2 ATP + H2O = carbamoyl phosphate + L-glutamate + 2 ADP + phosphate + 2 H(+) [RHEA:18633]
  hydrogencarbonate + NH4(+) + 2 ATP = carbamoyl phosphate + 2 ADP + phosphate + 2 H(+) [RHEA:18029]
Step 2 of 3: aspartate carbamoyltransferase (EC 2.1.3.2). Genes: pyrB (GCM10011415_14280, A0A8J3EGK6)
  carbamoyl phosphate + L-aspartate = N-carbamoyl-L-aspartate + phosphate + H(+) [RHEA:20013]
Step 3 of 3: dihydroorotase (EC 3.5.2.3). Genes: pyrC (GCM10011415_03190, A0A8J3EER8)
  (S)-dihydroorotate + H2O = N-carbamoyl-L-aspartate + H(+) [RHEA:24296]

Sub-pathway: orotate from (S)-dihydroorotate (quinone route)
Step 1 of 1: dihydroorotate dehydrogenase (quinone) (EC 1.3.5.2). Genes: pyrD (GCM10011415_12990, A0A8J2ZIK4)
  (S)-dihydroorotate + a quinone = orotate + a quinol [RHEA:30187]

Sub-pathway: UMP from orotate
Step 1 of 2: orotate phosphoribosyltransferase (EC 2.4.2.10). Genes: pyrE (GCM10011415_03200, A0A8J2ZGJ4)
  orotidine 5'-phosphate + diphosphate = orotate + 5-phospho-alpha-D-ribose 1-diphosphate [RHEA:10380]
Step 2 of 2: orotidine-5'-phosphate decarboxylase (EC 4.1.1.23). Genes: pyrF (GCM10011415_32370, A0A8J2ZLY6)
  orotidine 5'-phosphate + H(+) = UMP + CO2 [RHEA:11596]
